Phospholipid metabolism in Olsenella profusa F0195

Class: Lipid metabolism. Proteins placed by automatic annotation (unreviewed entries).

Member: acyl phosphate:glycerol-3-phosphate acyltransferase (EC 2.3.1.275). Genes: plsY (HMPREF1316_2201, U2TCR0), plsY (HMPREF1316_1974, U2TQQ1)
  an acyl phosphate + sn-glycerol 3-phosphate = a 1-acyl-sn-glycero-3-phosphate + phosphate [RHEA:34075]
Member: phosphate acyltransferase (EC 2.3.1.274). Genes: plsX_1 (HMPREF1316_0300, U2UZZ9)
  a fatty acyl-[ACP] + phosphate = an acyl phosphate + holo-[ACP] [RHEA:42292]
Other members. Genes: pgsA (HMPREF1316_1312, U2UTY0)
